Pathway: Glycosylphosphatidylinositol (GPI)-anchor biosynthesis - Plasmodium vivax
KEGG pathway pvx00563
Organism: Plasmodium vivax (Eukaryotes > Protists > Alveolates > Apicomplexans)
Projected from a reference pathway through KEGG orthologs, so not all of it need apply to this organism.
Class: Metabolism > Glycan biosynthesis and metabolism

[Reactions]
  1-Phosphatidyl-D-myo-inositol => (GlcNAc)1 (Ino-P)1. UDP-N-acetyl-D-glucosamine + 1-Phosphatidyl-D-myo-inositol <=> UDP + G00143 (R05916, EC 2.4.1.198). Catalysed by phosphatidylinositol N-acetylglucosaminyltransferase subunit A: PVX_111105; phosphatidylinositol N-acetylglucosaminyltransferase subunit C: PVX_098990; phosphatidylinositol N-acetylglucosaminyltransferase subunit Q: PVX_114070; phosphatidylinositol N-acetylglucosaminyltransferase subunit P: PVX_086955.
  (GlcN)1 (Ino-P)1 => (GlcN)1 (Ino(acyl)-P)1. G00144 + Palmitoyl-CoA <=> G00145 + CoA (R05918, EC 2.3.-.-). Catalysed by glucosaminylphosphatidylinositol acyltransferase: PVX_113900.
  (GlcN)1 (Ino(acyl)-P)1 => (GlcN)1 (Ino(acyl)-P)1 (Man)1. Dolichyl phosphate D-mannose + G00145 <=> Dolichyl phosphate + G00146 (R05919, EC 2.4.1.-). Catalysed by GPI mannosyltransferase 1 subunit M: PVX_084575.
  (GlcN)1 (Ino(acyl)-P)1 (Man)1 <=> (GlcN)1 (Ino(acyl)-P)1 (Man)2. G00146 + Dolichyl phosphate D-mannose <=> G13128 + Dolichyl phosphate (R12350, EC 2.4.1.-). Catalysed by GPI mannosyltransferase 2: PVX_101257.
  (GlcN)1 (Ino(acyl)-P)1 (Man)2 (EtN)1 (P)1 => (GlcN)1 (Ino(acyl)-P)1 (Man)3 (EtN)1 (P)1. Dolichyl phosphate D-mannose + G00148 <=> Dolichyl phosphate + G00149 (R05922, EC 2.4.1.-). Catalysed by GPI mannosyltransferase 3: PVX_082980.

[Other genes on the map]
  PVX_091725: hypothetical protein, conserved [K05292]
  PVX_082475: hypothetical protein, conserved [K05293]
